Pseudomonas aeruginosa A681
===========================

Carbohydrate-active enzymes of this genome, by CAZy family (locus or protein name [GenBank protein]).
Taxonomy ID: 287
Lineage: cellular organisms; Bacteria; Pseudomonadati; Pseudomonadota; Gammaproteobacteria; Pseudomonadales; Pseudomonadaceae; Pseudomonas; group; Pseudomonas aeruginosa
Glycoside Hydrolases (GH) in 36 proteins; GlycosylTransferases (GT) in 48 proteins; Polysaccharide Lyases (PL) in 4 proteins; Carbohydrate Esterases (CE) in 4 proteins; Auxiliary Activitys (AA) in 1 proteins; Carbohydrate-Binding Modules (CBM) in 13 proteins

GH3 (2): FOY61_18225 (BglX) [QDR09377.1]; FOY61_11130 (NagZ) [QDR08026.1]
GH13 (4): FOY61_15905 [QDR08936.1]; FOY61_15960 (TreS) [QDR08947.1]; FOY61_15965 [QDR08948.1]; FOY61_15735 (fragment) [QDR08902.1]
GH17+GT2 (1): FOY61_21150 [QDR09936.1]
GH18+CBM12 (1): FOY61_15055 [QDR08771.1]
GH19 (3): FOY61_06075 [QDR07073.1]; FOY61_03245 [QDR06545.1]; FOY61_06355 [QDR07125.1]
GH23 (4): FOY61_11855 [QDR08166.1]; FOY61_11050 [QDR08010.1]; FOY61_26305 [QDR10907.1]; FOY61_06830 (MltF) [QDR07217.1]
GH23+CBM50+CBM50+CBM50 (1): FOY61_17735 [QDR09288.1]
GH37 (1): FOY61_14465 (TreA) [QDR08657.1]
GH39 (1): FOY61_15380 [QDR08835.1]
GH50 (1): FOY61_21765 [QDR10054.1]
GH73 (1): FOY61_21565 (FlgJ) [QDR10014.1]
GH77 (1): FOY61_15900 (MalQ) [QDR08935.1]
GH102 (1): FOY61_20850 [QDR09876.1]
GH103 (4): FOY61_04970 [QDR06872.1]; FOY61_21110 [QDR09928.1]; FOY61_04930 (MltB) [QDR06864.1]; FOY61_25120 (MltB) [QDR10682.1]
GH166+CE21 (1): FOY61_10815 [QDR07964.1]
GH186 (1): FOY61_29125 [QDR11432.1]
GHnc (5): FOY61_15420 [QDR08843.1]; FOY61_12270 [QDR08244.1]; FOY61_22390 [QDR10167.1]; FOY61_11350 (MltG) [QDR08068.1]; FOY61_04935 [QDR06865.1]
GT1 (1): FOY61_08215 [QDR07487.1]
GT2 (12): FOY61_19975 (fragment) [QDR12044.1]; FOY61_15400 [QDR08839.1]; FOY61_29120 (MdoH) [QDR11431.1]; FOY61_10335 [QDR11995.1]; FOY61_21940 [QDR12058.1]; FOY61_21535 [QDR10008.1]; FOY61_28710 [QDR11350.1]; FOY61_21320 [QDR09965.1]; FOY61_24040 [QDR10480.1]; FOY61_08000 [QDR07445.1]; FOY61_27775 [QDR11170.1]; FOY61_07935 (ArnC) [QDR07432.1]
GT4 (18): FOY61_23320 [QDR10341.1]; FOY61_19970 [QDR09714.1]; FOY61_10340 [QDR07881.1]; FOY61_31130 [QDR11814.1]; FOY61_19980 [QDR09715.1]; FOY61_31085 [QDR11805.1]; FOY61_15375 [QDR08834.1]; FOY61_28730 [QDR11354.1]; FOY61_31125 [QDR11813.1]; FOY61_09995 [QDR07817.1]; FOY61_10840 [QDR07969.1]; FOY61_15370 [QDR08833.1]; FOY61_31090 [QDR11806.1]; FOY61_28760 [QDR11360.1]; FOY61_24420 [QDR10549.1]; FOY61_31095 [QDR11807.1]; FOY61_15385 [QDR08836.1]; FOY61_10355 [QDR07884.1]
GT5 (1): FOY61_15890 (GlgA) [QDR08933.1]
GT9 (2): FOY61_28765 (WaaC) [QDR11361.1]; FOY61_28770 (WaaF) [QDR11362.1]
GT19 (1): FOY61_07450 [QDR07340.1]
GT28 (1): FOY61_24955 (MurG) [QDR10652.1]
GT30 (1): FOY61_28650 [QDR11338.1]
GT35 (1): FOY61_16005 [QDR08956.1]
GT51 (3): FOY61_27150 (MrcB) [QDR11055.1]; FOY61_28950 [QDR11398.1]; FOY61_02000 (MtgA) [QDR06302.1]
GT83 (1): FOY61_07920 (ArnT) [QDR07429.1]
GT104 (1): FOY61_11925 (EarP) [QDR08178.1]
GT119 (2): FOY61_24960 (FtsW) [QDR10653.1]; FOY61_04925 (RodA) [QDR11958.1]
GT121 (1): FOY61_28705 [QDR11349.1]
GT126 (1): FOY61_10330 [QDR07880.1]
PL5 (1): FOY61_07970 [QDR07439.1]
PL7 (2): FOY61_17915 [QDR09318.1]; FOY61_21130 [QDR09932.1]
PLnc (1): FOY61_10350 [QDR07883.1]
CE4 (1): FOY61_19325 (PuuE) [QDR09588.1]
CE9 (1): FOY61_06865 (NagA) [QDR07224.1]
CE11 (1): FOY61_24925 [QDR10646.1]
AA10+CBM73 (1): FOY61_23270 (CbpD) [QDR10331.1]
CBM48+GH13 (3): FOY61_15955 (GlgB) [QDR08946.1]; FOY61_15915 (GlgX) [QDR08938.1]; FOY61_15895 (TreZ) [QDR08934.1]
CBM50 (5): FOY61_28310 [QDR11274.1]; FOY61_29650 (LysM) [QDR11533.1]; FOY61_07550 [QDR07359.1]; FOY61_28435 [QDR11296.1]; FOY61_00105 [QDR05941.1]
CBMnc+CBM22 (1): FOY61_12330 [QDR08256.1]